Organism: Pneumocystis jirovecii. Proteins placed by automatic annotation (unreviewed entries).

Member: cytochrome-c oxidase (EC 7.1.1.9). Genes: cox1 (M1FWI0)
  4 Fe(II)-[cytochrome c] + O2 + 8 H(+)(in) = 4 Fe(III)-[cytochrome c] + 2 H2O + 4 H(+)(out) [RHEA:11436]

Pathway: oxidative phosphorylation (energy metabolism) in Pneumocystis jirovecii.
